Organism: Lonicera japonica
Source: MapMan bin assignment (PLAZA 5.0)

Class-C-I (16):
Lj1P873T16, Lj1P945T11, Lj1P947T74, Lj1P947T83, Lj1P948T16, Lj2C1072T14, Lj2C1072T15, Lj2C1072T16, Lj2C1072T4, Lj2C1072T6, Lj2P1062T22, Lj3P732T64, Lj7C63T2, Lj7C63T6, Lj7C63T7, Lj7C63T8

Class-PX (1):
Lj4C261T3

Class-P (1):
Lj1A1027T36

Class-ER (2):
Lj5P500T4, Lj9P258T31

Class-C-II (4):
Lj7C239T6, Lj7C239T7, Lj7C245T5, Lj7C245T6

Class-C-III (1):
Lj9C536T8

Class-C-VI (1):
Lj8A165T103

Class-M-I (3):
Lj2P216T41, Lj8P261T44, Lj8P261T47

Class-M-II (1):
Lj5C71T5

MapMan bin: Protein homeostasis > protein quality control > smallHsp holdase chaperone activities
Identifier: 19.1.8
Parent bin: Protein homeostasis > protein quality control
Child terms with annotated genes: Protein homeostasis > protein quality control > smallHsp holdase chaperone activities > class-C-I protein (16); Protein homeostasis > protein quality control > smallHsp holdase chaperone activities > class-PX protein (1); Protein homeostasis > protein quality control > smallHsp holdase chaperone activities > class-P protein (1); Protein homeostasis > protein quality control > smallHsp holdase chaperone activities > class-ER protein (2); Protein homeostasis > protein quality control > smallHsp holdase chaperone activities > class-C-II protein (4); Protein homeostasis > protein quality control > smallHsp holdase chaperone activities > class-C-III protein (1); Protein homeostasis > protein quality control > smallHsp holdase chaperone activities > class-C-VI protein (1); Protein homeostasis > protein quality control > smallHsp holdase chaperone activities > class-M-I protein (3); Protein homeostasis > protein quality control > smallHsp holdase chaperone activities > class-M-II protein (1)
